Organism: Solanum melongena
Source: EggplantCyc enzyme list, placed on PMN pathways by enzyme name (computationally predicted pathway/genome database)

Reactions in order:
1. a 5,10-methenyltetrahydrofolate + H2O <=> an N10-formyltetrahydrofolate + H+ (EC 3.5.4.9)
   enzyme: methenyltetrahydrofolate cyclohydrolase, encoded by SME2.5_02257.1_G00007.1, SME2.5_00166.1_G00003.1, SME2.5_00361.1_G00002.1, SME2.5_00034.1_G00017.1
2. an N10-formyltetrahydrofolate + N1-(5-phospho-β-D-ribosyl)glycinamide => a tetrahydrofolate + N2-formyl-N1-(5-phospho-β-D-ribosyl)glycinamide + H+ (EC 2.1.2.2)
   enzyme: phosphoribosylglycinamide formyltransferase, encoded by SME2.5_00499.1_G00022.1

Genes (5): SME2.5_02257.1_G00007.1, SME2.5_00166.1_G00003.1, SME2.5_00361.1_G00002.1, SME2.5_00034.1_G00017.1, SME2.5_00499.1_G00022.1

This is the pathway tetrahydrofolate salvage from 5,10-methenyltetrahydrofolate

Identifier: PWY-6613
Synonyms: folic acid salvage; folate salvage; THF salvage
Pathway class: Folate Biosynthesis
Linked pathways: 5,6,7,8-tetrahydrofolate -> folate polyglutamylation
Evidence in the reference record: experimental

Summary (from the reference record of this pathway):
General Background

Tetrahydrofolate (vitamin B9) and its derivatives, commonly termed folates, are essential cofactors that facilitate the transfer of one-carbon units from donor molecules into important biosynthetic pathways leading to methionine, purine, and pyrimidine biosynthesis. Folates also mediate the interconversion of serine and glycine, play a role in histidine catabolism [PMID 11001804], and in plants are also involved in photorespiration, amino acid metabolism and chloroplastic protein biosynthesis [PMID 11960743] [PMID 12644692].

Folates are abundant in green leaves, and folic acid was initially isolated from a large amount (four tons) of spinach leaves. The name folate is derived from the Latin folium (leaf) [PMID 3067148].

Folates are modified by the addition of glutamate moieties conjugated one to another via a series of γ-glutamyl links to form an oligo-γ-glutamyl tail. The polyglutamylated forms are usually preferred by the enzymes that use folates since the turnover rate of those compounds is markedly increased [PMID 9190084]. In addition, in eukaryotic cells the glutamylated forms of folate facilitate the retention of the vitamin within the cell and its subcellular compartments [PMID 1916088].

tetrahydropteroyl mono-L-glutamate (H4PteGlu1) is merely the parent structure of this large family of coenzymes. Members of the family differ in the oxidation state of the pteridine ring, the character of the one-carbon substituent at the N5 and N10 positions (see folate transformations I), and the number of conjugated glutamate residues (see folate polyglutamylation).

About This Pathway

While plants and many microorganisms can synthesize folate coenzymes by the de novo synthesis pathway (see superpathway of tetrahydrofolate biosynthesis), many of them are also capable of salvaging folate from different varieties, such as the 5,10-methenyl form, or the 5- or 10-formyl forms. This pathway describes the conversion of pre-existing 5,10-methylene-tetrahydrofolate and N10-formyl-tetrahydrofolate to tetrahydrofolate.

As vertebrates are not able to synthesize folate in vivo, they are absolutely dependent on nutritional sources, making folate a vitamin. Food folates exist mainly as the polyglutamylated forms N5-methyl-tetrahydrofolate and N10-formyl-tetrahydrofolate (formyl-H4PteGlun) [PMID 405403]. The polyglutamyl folates are first hydrolyzed to monoglutamate forms by γ-glutamyl hydrolase, and subsequently metabolized into N5-methyl-tetrahydropteroyl mono-L-glutamate. More about that process is found at the pathway glutamate removal from folates.

Insufficient supply of the vitamin in vertebrates leads to anemia in adults, and has been shown to cause neural tube malformation in human embryos [PMID 11744531]. In addition, folate defficiency has been linked to a number of other birth defects, several types of cancer, dementia, affective disorders, Down's syndrom, and serious conditions affecting pregnancy outcome (for a review, see [PMID 11001804]).
